Organism: Providencia rustigianii DSM 4541. Proteins placed by automatic annotation (unreviewed entries).

Member: 6-carboxytetrahydropterin synthase (EC 4.1.2.50). Genes: queD (PROVRUST_07224, D1P4S2)
  7,8-dihydroneopterin 3'-triphosphate + H2O = 6-carboxy-5,6,7,8-tetrahydropterin + triphosphate + acetaldehyde + 2 H(+) [RHEA:27966]
Member: 7-carboxy-7-deazaguanine synthase (EC 4.3.99.3). Genes: queE (PROVRUST_07225, D1P4S3)
  6-carboxy-5,6,7,8-tetrahydropterin + H(+) = 7-carboxy-7-carbaguanine + NH4(+) [RHEA:27974]
Member: 7-cyano-7-deazaguanine synthase (EC 6.3.4.20). Genes: queC (PROVRUST_07749, D1P683)
  7-carboxy-7-carbaguanine + NH4(+) + 2 ATP = 7-cyano-7-carbaguanine + 2 AMP + 2 diphosphate + 2 H(+) [RHEA:27982]

Pathway: 7-cyano-7-deazaguanine biosynthesis (purine metabolism) in Providencia rustigianii DSM 4541.
